Organism: Cajanus cajan
Source: PlantRegMap (part 1 of 3)
Method: promoter scan with the factor's binding motif, no further support

Genes with the motif in their promoter (6011):
C.cajan_09044, C.cajan_22781, C.cajan_08981, C.cajan_41347, C.cajan_09906, C.cajan_21483, C.cajan_43436, C.cajan_02511, C.cajan_10797, C.cajan_05901, C.cajan_20575, C.cajan_01877, C.cajan_09422, C.cajan_36849, C.cajan_33025, C.cajan_04289, C.cajan_07755, C.cajan_14340, C.cajan_20043, C.cajan_25040, C.cajan_30839, C.cajan_30458, C.cajan_14815, C.cajan_03767, C.cajan_39626,
C.cajan_01423, C.cajan_17115, C.cajan_17653, C.cajan_12638, C.cajan_29239, C.cajan_41047, C.cajan_18027, C.cajan_11460, C.cajan_21721, C.cajan_10136, C.cajan_12085, C.cajan_44528, C.cajan_42043, C.cajan_13149, C.cajan_43475, C.cajan_23901, C.cajan_32846, C.cajan_34268, C.cajan_38187, C.cajan_44137, C.cajan_38458, C.cajan_30294, C.cajan_09043, C.cajan_12192, C.cajan_28380,
C.cajan_24755, C.cajan_24369, C.cajan_07229, C.cajan_39613, C.cajan_30087, C.cajan_43039, C.cajan_40344, C.cajan_13596, C.cajan_36992, C.cajan_29961, C.cajan_17213, C.cajan_44457, C.cajan_47509, C.cajan_21992, C.cajan_25423, C.cajan_10669, C.cajan_30382, C.cajan_02114, C.cajan_16364, C.cajan_07062, C.cajan_16315, C.cajan_28942, C.cajan_42336, C.cajan_01463, C.cajan_14197,
C.cajan_44688, C.cajan_25322, C.cajan_42932, C.cajan_37624, C.cajan_04444, C.cajan_11640, C.cajan_47469, C.cajan_07226, C.cajan_03431, C.cajan_30725, C.cajan_41217, C.cajan_15383, C.cajan_04519, C.cajan_10883, C.cajan_06010, C.cajan_16663, C.cajan_34328, C.cajan_18682, C.cajan_22102, C.cajan_17266, C.cajan_21021, C.cajan_25586, C.cajan_29421, C.cajan_48660, C.cajan_46002,
C.cajan_38455, C.cajan_01321, C.cajan_03063, C.cajan_37313, C.cajan_39311, C.cajan_01527, C.cajan_45227, C.cajan_03437, C.cajan_42185, C.cajan_09031, C.cajan_38323, C.cajan_26408, C.cajan_08580, C.cajan_11258, C.cajan_19661, C.cajan_38321, C.cajan_19072, C.cajan_46394, C.cajan_45125, C.cajan_39103, C.cajan_21832, C.cajan_25487, C.cajan_01652, C.cajan_41967, C.cajan_10633,
C.cajan_26244, C.cajan_10505, C.cajan_37656, C.cajan_31580, C.cajan_30894, C.cajan_44224, C.cajan_03513, C.cajan_05987, C.cajan_26611, C.cajan_20944, C.cajan_04836, C.cajan_27641, C.cajan_09555, C.cajan_30231, C.cajan_06431, C.cajan_01804, C.cajan_21053, C.cajan_19651, C.cajan_10689, C.cajan_07228, C.cajan_27525, C.cajan_36139, C.cajan_35412, C.cajan_29530, C.cajan_30213,
C.cajan_25121, C.cajan_21104, C.cajan_28115, C.cajan_31952, C.cajan_37765, C.cajan_39860, C.cajan_02898, C.cajan_42787, C.cajan_28334, C.cajan_25614, C.cajan_34639, C.cajan_27886, C.cajan_17830, C.cajan_47887, C.cajan_31481, C.cajan_46236, C.cajan_31423, C.cajan_19747, C.cajan_00428, C.cajan_03923, C.cajan_07916, C.cajan_14611, C.cajan_15561, C.cajan_10360, C.cajan_28049,
C.cajan_34035, C.cajan_42668, C.cajan_17804, C.cajan_27971, C.cajan_25363, C.cajan_47847, C.cajan_33657, C.cajan_12936, C.cajan_21653, C.cajan_12791, C.cajan_22789, C.cajan_18415, C.cajan_16633, C.cajan_42009, C.cajan_01599, C.cajan_40353, C.cajan_05860, C.cajan_21241, C.cajan_16995, C.cajan_36142, C.cajan_26810, C.cajan_08433, C.cajan_41464, C.cajan_11880, C.cajan_21005,
C.cajan_34235, C.cajan_39724, C.cajan_00797, C.cajan_16224, C.cajan_23208, C.cajan_14029, C.cajan_40779, C.cajan_34651, C.cajan_48111, C.cajan_17065, C.cajan_08699, C.cajan_38883, C.cajan_26978, C.cajan_23533, C.cajan_25044, C.cajan_02908, C.cajan_05506, C.cajan_45103, C.cajan_22748, C.cajan_25787, C.cajan_07595, C.cajan_40893, C.cajan_25893, C.cajan_44207, C.cajan_13871,
C.cajan_37322, C.cajan_38421, C.cajan_41196, C.cajan_34466, C.cajan_31704, C.cajan_01609, C.cajan_32990, C.cajan_31517, C.cajan_24000, C.cajan_40897, C.cajan_29265, C.cajan_00524, C.cajan_34772, C.cajan_07222, C.cajan_13504, C.cajan_04395, C.cajan_17261, C.cajan_17250, C.cajan_23945, C.cajan_20421, C.cajan_10067, C.cajan_06488, C.cajan_18693, C.cajan_17904, C.cajan_45630,
C.cajan_11983, C.cajan_06102, C.cajan_23847, C.cajan_18984, C.cajan_43170, C.cajan_16937, C.cajan_01904, C.cajan_14030, C.cajan_26415, C.cajan_10220, C.cajan_30121, C.cajan_05578, C.cajan_20169, C.cajan_11619, C.cajan_43873, C.cajan_44185, C.cajan_40062, C.cajan_32145, C.cajan_31202, C.cajan_24630, C.cajan_29347, C.cajan_36878, C.cajan_05929, C.cajan_07515, C.cajan_23173,
C.cajan_24703, C.cajan_30751, C.cajan_19672, C.cajan_32751, C.cajan_39498, C.cajan_18422, C.cajan_32130, C.cajan_26217, C.cajan_17301, C.cajan_12750, C.cajan_16167, C.cajan_23131, C.cajan_28749, C.cajan_41097, C.cajan_24670, C.cajan_11644, C.cajan_47600, C.cajan_41018, C.cajan_11962, C.cajan_27390, C.cajan_05977, C.cajan_26178, C.cajan_01678, C.cajan_46552, C.cajan_20881,
C.cajan_19475, C.cajan_27343, C.cajan_42937, C.cajan_28512, C.cajan_32602, C.cajan_01559, C.cajan_11764, C.cajan_42383, C.cajan_00321, C.cajan_02404, C.cajan_45356, C.cajan_02108, C.cajan_33942, C.cajan_15087, C.cajan_36478, C.cajan_21137, C.cajan_24349, C.cajan_10365, C.cajan_41816, C.cajan_33599, C.cajan_26761, C.cajan_14400, C.cajan_41500, C.cajan_24490, C.cajan_28144,
C.cajan_43420, C.cajan_48503, C.cajan_19749, C.cajan_03101, C.cajan_46705, C.cajan_22116, C.cajan_02474, C.cajan_22214, C.cajan_08521, C.cajan_15079, C.cajan_25467, C.cajan_15420, C.cajan_21364, C.cajan_38387, C.cajan_26135, C.cajan_34518, C.cajan_04336, C.cajan_41007, C.cajan_32592, C.cajan_15686, C.cajan_11275, C.cajan_21880, C.cajan_34214, C.cajan_27043, C.cajan_30089,
C.cajan_12352, C.cajan_22283, C.cajan_16829, C.cajan_00119, C.cajan_43043, C.cajan_33471, C.cajan_00083, C.cajan_13795, C.cajan_43165, C.cajan_34204, C.cajan_42806, C.cajan_30502, C.cajan_22596, C.cajan_23086, C.cajan_22312, C.cajan_38869, C.cajan_22461, C.cajan_24115, C.cajan_34118, C.cajan_01171, C.cajan_13294, C.cajan_40220, C.cajan_27644, C.cajan_20594, C.cajan_04334,
C.cajan_43977, C.cajan_17772, C.cajan_16994, C.cajan_37639, C.cajan_07704, C.cajan_14950, C.cajan_41968, C.cajan_05212, C.cajan_41793, C.cajan_36259, C.cajan_30887, C.cajan_06905, C.cajan_15593, C.cajan_39501, C.cajan_07113, C.cajan_22600, C.cajan_48254, C.cajan_10762, C.cajan_04575, C.cajan_48068, C.cajan_03441, C.cajan_05721, C.cajan_41613, C.cajan_18445, C.cajan_22299,
C.cajan_10664, C.cajan_00480, C.cajan_38178, C.cajan_36952, C.cajan_22114, C.cajan_10524, C.cajan_21375, C.cajan_40954, C.cajan_44445, C.cajan_45758, C.cajan_24287, C.cajan_47337, C.cajan_12540, C.cajan_23195, C.cajan_34442, C.cajan_07974, C.cajan_39391, C.cajan_16911, C.cajan_29648, C.cajan_00700, C.cajan_41861, C.cajan_21175, C.cajan_07856, C.cajan_32555, C.cajan_37545,
C.cajan_12567, C.cajan_13713, C.cajan_06200, C.cajan_31689, C.cajan_15519, C.cajan_07822, C.cajan_10412, C.cajan_33693, C.cajan_23505, C.cajan_20674, C.cajan_07333, C.cajan_05205, C.cajan_36096, C.cajan_17076, C.cajan_45203, C.cajan_22083, C.cajan_39570, C.cajan_17032, C.cajan_34882, C.cajan_00686, C.cajan_35118, C.cajan_13694, C.cajan_03157, C.cajan_28139, C.cajan_23780,
C.cajan_31038, C.cajan_10528, C.cajan_02830, C.cajan_20741, C.cajan_19726, C.cajan_09452, C.cajan_45828, C.cajan_41837, C.cajan_18844, C.cajan_33492, C.cajan_34085, C.cajan_01102, C.cajan_26277, C.cajan_15157, C.cajan_02382, C.cajan_15604, C.cajan_23809, C.cajan_39977, C.cajan_43622, C.cajan_16479, C.cajan_02598, C.cajan_33606, C.cajan_12931, C.cajan_27766, C.cajan_04229,
C.cajan_13927, C.cajan_30203, C.cajan_09224, C.cajan_26248, C.cajan_10397, C.cajan_48143, C.cajan_13967, C.cajan_35351, C.cajan_09346, C.cajan_48412, C.cajan_29362, C.cajan_27191, C.cajan_29988, C.cajan_22254, C.cajan_47870, C.cajan_20240, C.cajan_19752, C.cajan_38919, C.cajan_22561, C.cajan_25508, C.cajan_35320, C.cajan_45320, C.cajan_39446, C.cajan_11401, C.cajan_13383,
C.cajan_28708, C.cajan_11373, C.cajan_35670, C.cajan_09891, C.cajan_37640, C.cajan_36237, C.cajan_11704, C.cajan_24328, C.cajan_48648, C.cajan_21107, C.cajan_46634, C.cajan_30601, C.cajan_18348, C.cajan_24695, C.cajan_33666, C.cajan_33057, C.cajan_41480, C.cajan_37827, C.cajan_11966, C.cajan_28317, C.cajan_22189, C.cajan_23215, C.cajan_17365, C.cajan_23070, C.cajan_05103,
C.cajan_30554, C.cajan_27628, C.cajan_43344, C.cajan_43855, C.cajan_41554, C.cajan_24840, C.cajan_04520, C.cajan_07117, C.cajan_07456, C.cajan_22136, C.cajan_44231, C.cajan_27836, C.cajan_08953, C.cajan_11679, C.cajan_39713, C.cajan_25224, C.cajan_30104, C.cajan_12266, C.cajan_23733, C.cajan_01442, C.cajan_14257, C.cajan_15533, C.cajan_03683, C.cajan_21695, C.cajan_47746,
C.cajan_36672, C.cajan_12948, C.cajan_38692, C.cajan_05576, C.cajan_10183, C.cajan_19650, C.cajan_43638, C.cajan_38737, C.cajan_44456, C.cajan_47698, C.cajan_06056, C.cajan_08844, C.cajan_41283, C.cajan_13600, C.cajan_42852, C.cajan_27905, C.cajan_06373, C.cajan_13385, C.cajan_05404, C.cajan_14195, C.cajan_22413, C.cajan_11940, C.cajan_15408, C.cajan_26666, C.cajan_31629,
C.cajan_21164, C.cajan_29384, C.cajan_15264, C.cajan_23175, C.cajan_35989, C.cajan_12753, C.cajan_42292, C.cajan_44779, C.cajan_31558, C.cajan_27962, C.cajan_40667, C.cajan_39639, C.cajan_06291, C.cajan_08451, C.cajan_33859, C.cajan_04355, C.cajan_30156, C.cajan_22809, C.cajan_10583, C.cajan_10783, C.cajan_15685, C.cajan_31258, C.cajan_26985, C.cajan_12239, C.cajan_23211,
C.cajan_13037, C.cajan_29100, C.cajan_42661, C.cajan_36184, C.cajan_28387, C.cajan_44924, C.cajan_42046, C.cajan_41351, C.cajan_13174, C.cajan_44476, C.cajan_36944, C.cajan_16830, C.cajan_10909, C.cajan_22357, C.cajan_31228, C.cajan_44798, C.cajan_28787, C.cajan_15540, C.cajan_18612, C.cajan_26957, C.cajan_25249, C.cajan_13623, C.cajan_41532, C.cajan_45514, C.cajan_29410,
C.cajan_30791, C.cajan_40569, C.cajan_02211, C.cajan_00200, C.cajan_26099, C.cajan_04751, C.cajan_00164, C.cajan_46882, C.cajan_22382, C.cajan_48645, C.cajan_23294, C.cajan_25017, C.cajan_32916, C.cajan_08813, C.cajan_32849, C.cajan_46071, C.cajan_17299, C.cajan_31978, C.cajan_01571, C.cajan_09420, C.cajan_28215, C.cajan_15814, C.cajan_13401, C.cajan_42781, C.cajan_15395,
C.cajan_39600, C.cajan_37657, C.cajan_30290, C.cajan_32681, C.cajan_25014, C.cajan_35674, C.cajan_11558, C.cajan_02792, C.cajan_00218, C.cajan_45757, C.cajan_46841, C.cajan_00104, C.cajan_31738, C.cajan_41668, C.cajan_03088, C.cajan_18710, C.cajan_42783, C.cajan_08468, C.cajan_19877, C.cajan_45479, C.cajan_26908, C.cajan_36553, C.cajan_29080, C.cajan_04194, C.cajan_38595,
C.cajan_30667, C.cajan_26038, C.cajan_25128, C.cajan_28538, C.cajan_00110, C.cajan_43526, C.cajan_10779, C.cajan_21766, C.cajan_02113, C.cajan_36642, C.cajan_28736, C.cajan_47657, C.cajan_08016, C.cajan_40355, C.cajan_39168, C.cajan_01949, C.cajan_39244, C.cajan_13156, C.cajan_42066, C.cajan_15689, C.cajan_10187, C.cajan_40934, C.cajan_05331, C.cajan_46384, C.cajan_31008,
C.cajan_25784, C.cajan_08265, C.cajan_43941, C.cajan_36600, C.cajan_00908, C.cajan_30686, C.cajan_25205, C.cajan_02475, C.cajan_19586, C.cajan_42891, C.cajan_04680, C.cajan_23023, C.cajan_35213, C.cajan_39428, C.cajan_43706, C.cajan_32924, C.cajan_35084, C.cajan_21778, C.cajan_26025, C.cajan_05406, C.cajan_12579, C.cajan_17857, C.cajan_24374, C.cajan_12243, C.cajan_21363,
C.cajan_11967, C.cajan_03602, C.cajan_15325, C.cajan_06702, C.cajan_23645, C.cajan_25584, C.cajan_19687, C.cajan_30254, C.cajan_31370, C.cajan_29816, C.cajan_44037, C.cajan_32414, C.cajan_01754, C.cajan_05681, C.cajan_36659, C.cajan_27774, C.cajan_30442, C.cajan_48131, C.cajan_10857, C.cajan_16414, C.cajan_17041, C.cajan_15771, C.cajan_21312, C.cajan_39647, C.cajan_48489,
C.cajan_44481, C.cajan_46624, C.cajan_12047, C.cajan_41664, C.cajan_42834, C.cajan_12098, C.cajan_45659, C.cajan_37307, C.cajan_15281, C.cajan_29353, C.cajan_18620, C.cajan_01422, C.cajan_19345, C.cajan_04710, C.cajan_36073, C.cajan_01234, C.cajan_27629, C.cajan_19382, C.cajan_35702, C.cajan_34592, C.cajan_10587, C.cajan_08124, C.cajan_48300, C.cajan_28717, C.cajan_12326,
C.cajan_30797, C.cajan_16485, C.cajan_16804, C.cajan_36191, C.cajan_38348, C.cajan_24902, C.cajan_29344, C.cajan_22628, C.cajan_33364, C.cajan_37610, C.cajan_12191, C.cajan_25522, C.cajan_21173, C.cajan_12682, C.cajan_46605, C.cajan_42875, C.cajan_46757, C.cajan_07461, C.cajan_43407, C.cajan_16762, C.cajan_10477, C.cajan_23069, C.cajan_14878, C.cajan_05053, C.cajan_30455,
C.cajan_37923, C.cajan_48627, C.cajan_33336, C.cajan_13098, C.cajan_44240, C.cajan_45377, C.cajan_12354, C.cajan_26154, C.cajan_15950, C.cajan_43747, C.cajan_29445, C.cajan_27530, C.cajan_17447, C.cajan_06973, C.cajan_47483, C.cajan_28185, C.cajan_44241, C.cajan_39585, C.cajan_21334, C.cajan_18783, C.cajan_37066, C.cajan_05571, C.cajan_11298, C.cajan_09794, C.cajan_03074,
C.cajan_29882, C.cajan_42745, C.cajan_06900, C.cajan_11842, C.cajan_26487, C.cajan_20006, C.cajan_13319, C.cajan_48518, C.cajan_45126, C.cajan_12926, C.cajan_38029, C.cajan_11270, C.cajan_24653, C.cajan_39333, C.cajan_47175, C.cajan_26968, C.cajan_14522, C.cajan_12767, C.cajan_35211, C.cajan_27197, C.cajan_43832, C.cajan_00171, C.cajan_14916, C.cajan_45159, C.cajan_03186,
C.cajan_42312, C.cajan_19121, C.cajan_06292, C.cajan_03843, C.cajan_06788, C.cajan_19570, C.cajan_22100, C.cajan_19997, C.cajan_25602, C.cajan_03682, C.cajan_03942, C.cajan_02983, C.cajan_15810, C.cajan_36634, C.cajan_07530, C.cajan_47639, C.cajan_34489, C.cajan_16215, C.cajan_35390, C.cajan_35639, C.cajan_44512, C.cajan_40890, C.cajan_13718, C.cajan_07720, C.cajan_18227,
C.cajan_08210, C.cajan_27990, C.cajan_23305, C.cajan_08304, C.cajan_18087, C.cajan_24205, C.cajan_37175, C.cajan_35941, C.cajan_18317, C.cajan_06379, C.cajan_35714, C.cajan_23040, C.cajan_15450, C.cajan_34703, C.cajan_20000, C.cajan_13478, C.cajan_48356, C.cajan_03687, C.cajan_26741, C.cajan_17098, C.cajan_15413, C.cajan_45585, C.cajan_08418, C.cajan_48055, C.cajan_39976,
C.cajan_34293, C.cajan_07780, C.cajan_20415, C.cajan_34220, C.cajan_13642, C.cajan_32384, C.cajan_26945, C.cajan_16700, C.cajan_23112, C.cajan_33808, C.cajan_29385, C.cajan_46373, C.cajan_24707, C.cajan_18282, C.cajan_07082, C.cajan_02394, C.cajan_16732, C.cajan_43959, C.cajan_11734, C.cajan_12488, C.cajan_05198, C.cajan_02042, C.cajan_05214, C.cajan_35556, C.cajan_07145,
C.cajan_37255, C.cajan_27273, C.cajan_35472, C.cajan_08464, C.cajan_42563, C.cajan_31545, C.cajan_22211, C.cajan_09103, C.cajan_07832, C.cajan_32400, C.cajan_43743, C.cajan_08588, C.cajan_38407, C.cajan_38206, C.cajan_09157, C.cajan_36912, C.cajan_18341, C.cajan_20552, C.cajan_47265, C.cajan_11477, C.cajan_05779, C.cajan_22511, C.cajan_08656, C.cajan_36920, C.cajan_40953,
C.cajan_20765, C.cajan_01465, C.cajan_41615, C.cajan_32076, C.cajan_38433, C.cajan_04401, C.cajan_42872, C.cajan_42912, C.cajan_33609, C.cajan_05380, C.cajan_39349, C.cajan_40146, C.cajan_13114, C.cajan_05847, C.cajan_18267, C.cajan_16298, C.cajan_36913, C.cajan_48113, C.cajan_42470, C.cajan_21403, C.cajan_29920, C.cajan_20061, C.cajan_28141, C.cajan_13057, C.cajan_21401,
C.cajan_36052, C.cajan_34572, C.cajan_16342, C.cajan_29428, C.cajan_45107, C.cajan_15524, C.cajan_38643, C.cajan_25424, C.cajan_46317, C.cajan_39884, C.cajan_24067, C.cajan_06643, C.cajan_40463, C.cajan_27256, C.cajan_24440, C.cajan_22753, C.cajan_23111, C.cajan_04749, C.cajan_40853, C.cajan_30377, C.cajan_26386, C.cajan_18994, C.cajan_21771, C.cajan_48570, C.cajan_30594,
C.cajan_14011, C.cajan_09970, C.cajan_35000, C.cajan_24527, C.cajan_09264, C.cajan_37165, C.cajan_03774, C.cajan_23233, C.cajan_37830, C.cajan_00978, C.cajan_27567, C.cajan_41760, C.cajan_29788, C.cajan_04938, C.cajan_04433, C.cajan_14588, C.cajan_45351, C.cajan_42925, C.cajan_10613, C.cajan_19686, C.cajan_10671, C.cajan_17047, C.cajan_44441, C.cajan_37901, C.cajan_08677,
C.cajan_03498, C.cajan_36786, C.cajan_40147, C.cajan_44105, C.cajan_18308, C.cajan_16998, C.cajan_30586, C.cajan_13056, C.cajan_40392, C.cajan_14520, C.cajan_15314, C.cajan_01401, C.cajan_15432, C.cajan_15597, C.cajan_30008, C.cajan_10255, C.cajan_36604, C.cajan_17947, C.cajan_18973, C.cajan_29185, C.cajan_44223, C.cajan_43195, C.cajan_46560, C.cajan_44448, C.cajan_03254,
C.cajan_19477, C.cajan_10709, C.cajan_36994, C.cajan_43960, C.cajan_09254, C.cajan_45892, C.cajan_28132, C.cajan_04773, C.cajan_06993, C.cajan_13557, C.cajan_24003, C.cajan_08207, C.cajan_28824, C.cajan_20828, C.cajan_33898, C.cajan_22733, C.cajan_29460, C.cajan_08965, C.cajan_14829, C.cajan_46862, C.cajan_35312, C.cajan_05616, C.cajan_11767, C.cajan_04308, C.cajan_02369,
C.cajan_24910, C.cajan_37671, C.cajan_14554, C.cajan_27559, C.cajan_09986, C.cajan_45561, C.cajan_19893, C.cajan_11329, C.cajan_36380, C.cajan_31099, C.cajan_01786, C.cajan_24588, C.cajan_36976, C.cajan_46172, C.cajan_35879, C.cajan_04139, C.cajan_41033, C.cajan_08999, C.cajan_17832, C.cajan_23876, C.cajan_44290, C.cajan_46556, C.cajan_01041, C.cajan_45878, C.cajan_41634,
C.cajan_22986, C.cajan_09728, C.cajan_24526, C.cajan_18926, C.cajan_22241, C.cajan_02233, C.cajan_09821, C.cajan_00342, C.cajan_02579, C.cajan_25977, C.cajan_45017, C.cajan_32878, C.cajan_45185, C.cajan_05309, C.cajan_24259, C.cajan_04392, C.cajan_40875, C.cajan_05791, C.cajan_11416, C.cajan_11692, C.cajan_24168, C.cajan_10750, C.cajan_42335, C.cajan_02091, C.cajan_13126,
C.cajan_11159, C.cajan_44834, C.cajan_11314, C.cajan_13286, C.cajan_46243, C.cajan_17274, C.cajan_40898, C.cajan_09301, C.cajan_43768, C.cajan_33511, C.cajan_42143, C.cajan_21457, C.cajan_37428, C.cajan_47592, C.cajan_30392, C.cajan_23106, C.cajan_00605, C.cajan_36262, C.cajan_45246, C.cajan_00359, C.cajan_05281, C.cajan_33590, C.cajan_46949, C.cajan_34598, C.cajan_13096,
C.cajan_36399, C.cajan_39304, C.cajan_48288, C.cajan_48043, C.cajan_43987, C.cajan_44237, C.cajan_06686, C.cajan_30862, C.cajan_25150, C.cajan_42289, C.cajan_18767, C.cajan_08538, C.cajan_38376, C.cajan_34739, C.cajan_39992, C.cajan_13986, C.cajan_32848, C.cajan_25801, C.cajan_07349, C.cajan_04909, C.cajan_01096, C.cajan_00744, C.cajan_00418, C.cajan_12946, C.cajan_43639,
C.cajan_02916, C.cajan_44047, C.cajan_39519, C.cajan_36336, C.cajan_05584, C.cajan_27682, C.cajan_25293, C.cajan_21272, C.cajan_45122, C.cajan_29165, C.cajan_03969, C.cajan_04191, C.cajan_39250, C.cajan_21140, C.cajan_16810, C.cajan_05962, C.cajan_43306, C.cajan_36403, C.cajan_30848, C.cajan_47026, C.cajan_26627, C.cajan_17813, C.cajan_05291, C.cajan_27075, C.cajan_37071,
C.cajan_16233, C.cajan_42428, C.cajan_48093, C.cajan_35448, C.cajan_48250, C.cajan_29986, C.cajan_40574, C.cajan_32153, C.cajan_07246, C.cajan_36251, C.cajan_30700, C.cajan_28206, C.cajan_28779, C.cajan_04740, C.cajan_21503, C.cajan_09002, C.cajan_40327, C.cajan_02312, C.cajan_43274, C.cajan_10735, C.cajan_31314, C.cajan_39605, C.cajan_24108, C.cajan_45746, C.cajan_00961,
C.cajan_02635, C.cajan_46248, C.cajan_37177, C.cajan_24454, C.cajan_17887, C.cajan_18160, C.cajan_38830, C.cajan_17846, C.cajan_12247, C.cajan_09297, C.cajan_07510, C.cajan_18440, C.cajan_43926, C.cajan_39247, C.cajan_34916, C.cajan_17333, C.cajan_31828, C.cajan_12130, C.cajan_07909, C.cajan_11788, C.cajan_37874, C.cajan_13736, C.cajan_10085, C.cajan_39887, C.cajan_00135,
C.cajan_22958, C.cajan_19051, C.cajan_16920, C.cajan_28473, C.cajan_18484, C.cajan_43285, C.cajan_47979, C.cajan_48226, C.cajan_10262, C.cajan_42474, C.cajan_05031, C.cajan_44056, C.cajan_16827, C.cajan_46171, C.cajan_33032, C.cajan_23580, C.cajan_33211, C.cajan_45963, C.cajan_40386, C.cajan_24903, C.cajan_11784, C.cajan_14116, C.cajan_34121, C.cajan_36372, C.cajan_20050,
C.cajan_41587, C.cajan_43246, C.cajan_11819, C.cajan_14914, C.cajan_41697, C.cajan_30217, C.cajan_35078, C.cajan_28278, C.cajan_22345, C.cajan_16931, C.cajan_40617, C.cajan_35550, C.cajan_45696, C.cajan_26243, C.cajan_12815, C.cajan_33722, C.cajan_21016, C.cajan_37014, C.cajan_30258, C.cajan_37267, C.cajan_44165, C.cajan_16788, C.cajan_34550, C.cajan_23751, C.cajan_14218,
C.cajan_23220, C.cajan_24336, C.cajan_05105, C.cajan_39736, C.cajan_00787, C.cajan_07455, C.cajan_39530, C.cajan_32176, C.cajan_39492, C.cajan_26665, C.cajan_01022, C.cajan_19376, C.cajan_05548, C.cajan_16843, C.cajan_04095, C.cajan_21046, C.cajan_37511, C.cajan_07385, C.cajan_28662, C.cajan_25059, C.cajan_38219, C.cajan_34243, C.cajan_31949, C.cajan_36299, C.cajan_34755,
C.cajan_03066, C.cajan_46399, C.cajan_02892, C.cajan_29732, C.cajan_44812, C.cajan_40968, C.cajan_10480, C.cajan_28392, C.cajan_01526, C.cajan_06567, C.cajan_40523, C.cajan_37197, C.cajan_05454, C.cajan_16759, C.cajan_16383, C.cajan_32466, C.cajan_41610, C.cajan_40255, C.cajan_40090, C.cajan_24445, C.cajan_27112, C.cajan_13926, C.cajan_45580, C.cajan_25904, C.cajan_30984,
C.cajan_27130, C.cajan_12288, C.cajan_02891, C.cajan_12756, C.cajan_34230, C.cajan_47305, C.cajan_22321, C.cajan_01245, C.cajan_44717, C.cajan_45595, C.cajan_14514, C.cajan_08751, C.cajan_07570, C.cajan_31902, C.cajan_37435, C.cajan_13620, C.cajan_26739, C.cajan_17940, C.cajan_08902, C.cajan_06698, C.cajan_07795, C.cajan_26238, C.cajan_31405, C.cajan_36582, C.cajan_44010,
C.cajan_16883, C.cajan_00564, C.cajan_30038, C.cajan_13549, C.cajan_21273, C.cajan_46678, C.cajan_39129, C.cajan_31490, C.cajan_11720, C.cajan_03273, C.cajan_00243, C.cajan_23650, C.cajan_40460, C.cajan_02005, C.cajan_24981, C.cajan_03452, C.cajan_34622, C.cajan_32682, C.cajan_43283, C.cajan_36342, C.cajan_25782, C.cajan_23286, C.cajan_09680, C.cajan_14345, C.cajan_46225,
C.cajan_45986, C.cajan_39557, C.cajan_34348, C.cajan_15693, C.cajan_41344, C.cajan_12836, C.cajan_36593, C.cajan_03128, C.cajan_10558, C.cajan_37334, C.cajan_47280, C.cajan_43084, C.cajan_29822, C.cajan_38594, C.cajan_47311, C.cajan_28859, C.cajan_35350, C.cajan_13021, C.cajan_44449, C.cajan_13358, C.cajan_31127, C.cajan_38154, C.cajan_28173, C.cajan_31836, C.cajan_19708,
C.cajan_08568, C.cajan_11786, C.cajan_12305, C.cajan_38050, C.cajan_15838, C.cajan_31469, C.cajan_32225, C.cajan_07190, C.cajan_08321, C.cajan_15545, C.cajan_29551, C.cajan_13154, C.cajan_40203, C.cajan_47194, C.cajan_12148, C.cajan_30685, C.cajan_21856, C.cajan_18079, C.cajan_15468, C.cajan_21470, C.cajan_24650, C.cajan_18451, C.cajan_23292, C.cajan_20740, C.cajan_13480,
C.cajan_19632, C.cajan_36700, C.cajan_29059, C.cajan_31388, C.cajan_30580, C.cajan_06109, C.cajan_34538, C.cajan_33043, C.cajan_02408, C.cajan_47281, C.cajan_48568, C.cajan_10602, C.cajan_35626, C.cajan_20951, C.cajan_03737, C.cajan_35199, C.cajan_46549, C.cajan_34462, C.cajan_00843, C.cajan_40688, C.cajan_05199, C.cajan_19552, C.cajan_40538, C.cajan_14148, C.cajan_12671,
C.cajan_27765, C.cajan_12992, C.cajan_33910, C.cajan_44680, C.cajan_24382, C.cajan_40936, C.cajan_29820, C.cajan_13355, C.cajan_12746, C.cajan_00186, C.cajan_06065, C.cajan_23364, C.cajan_13543, C.cajan_14188, C.cajan_16789, C.cajan_28851, C.cajan_36622, C.cajan_20780, C.cajan_48354, C.cajan_20142, C.cajan_35459, C.cajan_24340, C.cajan_42028, C.cajan_25078, C.cajan_45881,
C.cajan_18272, C.cajan_14589, C.cajan_27831, C.cajan_23999, C.cajan_23278, C.cajan_27993, C.cajan_43226, C.cajan_31832, C.cajan_20543, C.cajan_33405, C.cajan_24638, C.cajan_11996, C.cajan_25577, C.cajan_11296, C.cajan_39583, C.cajan_17016, C.cajan_32099, C.cajan_03160, C.cajan_44307, C.cajan_35374, C.cajan_13509, C.cajan_42033, C.cajan_03335, C.cajan_29238, C.cajan_19446,
C.cajan_06681, C.cajan_44595, C.cajan_04389, C.cajan_40356, C.cajan_30223, C.cajan_48446, C.cajan_20130, C.cajan_09270, C.cajan_17254, C.cajan_24137, C.cajan_42693, C.cajan_48216, C.cajan_10308, C.cajan_37977, C.cajan_47461, C.cajan_17106, C.cajan_23784, C.cajan_36868, C.cajan_00883, C.cajan_13984, C.cajan_25984, C.cajan_30926, C.cajan_15840, C.cajan_38380, C.cajan_34178,
C.cajan_43204, C.cajan_39535, C.cajan_38078, C.cajan_34476, C.cajan_06854, C.cajan_45577, C.cajan_13769, C.cajan_19190, C.cajan_15643, C.cajan_41338, C.cajan_18614, C.cajan_22368, C.cajan_13413, C.cajan_45982, C.cajan_37689, C.cajan_18226, C.cajan_10565, C.cajan_43418, C.cajan_24671, C.cajan_31682, C.cajan_43345, C.cajan_31565, C.cajan_00211, C.cajan_20386, C.cajan_08592,
C.cajan_01746, C.cajan_24070, C.cajan_12980, C.cajan_01725, C.cajan_10239, C.cajan_34918, C.cajan_15550, C.cajan_10225, C.cajan_02961, C.cajan_20209, C.cajan_42029, C.cajan_42678, C.cajan_46251, C.cajan_21121, C.cajan_47510, C.cajan_38721, C.cajan_47347, C.cajan_46714, C.cajan_11751, C.cajan_05731, C.cajan_22917, C.cajan_24296, C.cajan_40360, C.cajan_17974, C.cajan_03457,
C.cajan_42761, C.cajan_09015, C.cajan_13184, C.cajan_41257, C.cajan_43751, C.cajan_02314, C.cajan_46474, C.cajan_17557, C.cajan_48519, C.cajan_23690, C.cajan_29162, C.cajan_35296, C.cajan_42195, C.cajan_17182, C.cajan_47766, C.cajan_09166, C.cajan_17935, C.cajan_01229, C.cajan_27275, C.cajan_33367, C.cajan_15699, C.cajan_14712, C.cajan_30794, C.cajan_24941, C.cajan_48050,
C.cajan_24316, C.cajan_34808, C.cajan_44338, C.cajan_00998, C.cajan_37711, C.cajan_13445, C.cajan_46356, C.cajan_09910, C.cajan_05261, C.cajan_44934, C.cajan_37225, C.cajan_12657, C.cajan_04901, C.cajan_25026, C.cajan_16681, C.cajan_01405, C.cajan_02200, C.cajan_46024, C.cajan_11515, C.cajan_39186, C.cajan_27447, C.cajan_44042, C.cajan_39878, C.cajan_21976, C.cajan_41310,
C.cajan_38559, C.cajan_19931, C.cajan_47621, C.cajan_40969, C.cajan_26721, C.cajan_16447, C.cajan_09948, C.cajan_03705, C.cajan_20364, C.cajan_33788, C.cajan_45111, C.cajan_14075, C.cajan_05161, C.cajan_21579, C.cajan_25288, C.cajan_27125, C.cajan_31422, C.cajan_44031, C.cajan_36535, C.cajan_33945, C.cajan_22438, C.cajan_47608, C.cajan_25096, C.cajan_38936, C.cajan_11629,
C.cajan_00825, C.cajan_19204, C.cajan_31636, C.cajan_09098, C.cajan_11337, C.cajan_09523, C.cajan_38016, C.cajan_19583, C.cajan_46500, C.cajan_01067, C.cajan_03612, C.cajan_20515, C.cajan_36549, C.cajan_21329, C.cajan_40828, C.cajan_30441, C.cajan_03924, C.cajan_31444, C.cajan_39691, C.cajan_37989, C.cajan_16512, C.cajan_40410, C.cajan_47516, C.cajan_32698, C.cajan_13222,
C.cajan_48669, C.cajan_24619, C.cajan_25499, C.cajan_03506, C.cajan_25056, C.cajan_31265, C.cajan_41013, C.cajan_11235, C.cajan_12011, C.cajan_31568, C.cajan_41340, C.cajan_32536, C.cajan_47951, C.cajan_02061, C.cajan_45850, C.cajan_29929, C.cajan_06303, C.cajan_40495, C.cajan_42560, C.cajan_01784, C.cajan_46811, C.cajan_00995, C.cajan_31901, C.cajan_16859, C.cajan_46913,
C.cajan_32958, C.cajan_32416, C.cajan_44227, C.cajan_02786, C.cajan_19108, C.cajan_17235, C.cajan_04910, C.cajan_38043, C.cajan_06579, C.cajan_26986, C.cajan_40152, C.cajan_47798, C.cajan_17593, C.cajan_23640, C.cajan_20636, C.cajan_45074, C.cajan_09178, C.cajan_01545, C.cajan_01011, C.cajan_25735, C.cajan_00278, C.cajan_41333, C.cajan_02863, C.cajan_44287, C.cajan_00079,
C.cajan_25971, C.cajan_08084, C.cajan_00073, C.cajan_00221, C.cajan_17212, C.cajan_37605, C.cajan_22834, C.cajan_27165, C.cajan_40292, C.cajan_03094, C.cajan_02960, C.cajan_16524, C.cajan_25758, C.cajan_33845, C.cajan_00237, C.cajan_31281, C.cajan_31842, C.cajan_09357, C.cajan_16403, C.cajan_45294, C.cajan_41256, C.cajan_30437, C.cajan_46318, C.cajan_20819, C.cajan_21034,
C.cajan_33644, C.cajan_17549, C.cajan_01315, C.cajan_24662, C.cajan_41701, C.cajan_17079, C.cajan_24029, C.cajan_25785, C.cajan_10994, C.cajan_46295, C.cajan_21844, C.cajan_09737, C.cajan_16221, C.cajan_47588, C.cajan_08750, C.cajan_38176, C.cajan_15881, C.cajan_23759, C.cajan_30566, C.cajan_10988, C.cajan_42027, C.cajan_46611, C.cajan_28400, C.cajan_12998, C.cajan_00823,
C.cajan_10817, C.cajan_34212, C.cajan_09327, C.cajan_15260, C.cajan_41188, C.cajan_44855, C.cajan_36187, C.cajan_21274, C.cajan_29846, C.cajan_16790, C.cajan_13001, C.cajan_34147, C.cajan_16560, C.cajan_01178, C.cajan_27301, C.cajan_42237, C.cajan_16835, C.cajan_24728, C.cajan_12137, C.cajan_28575, C.cajan_06006, C.cajan_40698, C.cajan_30044, C.cajan_42051, C.cajan_35079,
C.cajan_28697, C.cajan_15563, C.cajan_08625, C.cajan_26160, C.cajan_00832, C.cajan_14416, C.cajan_14323, C.cajan_11532, C.cajan_17664, C.cajan_24685, C.cajan_43000, C.cajan_20627, C.cajan_33893, C.cajan_06259, C.cajan_25175, C.cajan_18211, C.cajan_04414, C.cajan_04128, C.cajan_38793, C.cajan_46009, C.cajan_41069, C.cajan_44968, C.cajan_48505, C.cajan_11638, C.cajan_01052,
C.cajan_09158, C.cajan_20938, C.cajan_40075, C.cajan_17583, C.cajan_38137, C.cajan_23726, C.cajan_09256, C.cajan_46228, C.cajan_08155, C.cajan_37618, C.cajan_07197, C.cajan_46340, C.cajan_32653, C.cajan_42442, C.cajan_08436, C.cajan_11248, C.cajan_39051, C.cajan_05044, C.cajan_11092, C.cajan_06348, C.cajan_36817, C.cajan_12972, C.cajan_28347, C.cajan_23204, C.cajan_34357,
C.cajan_42732, C.cajan_43637, C.cajan_42476, C.cajan_26387, C.cajan_33140, C.cajan_31838, C.cajan_17017, C.cajan_25765, C.cajan_30756, C.cajan_04991, C.cajan_00091, C.cajan_22785, C.cajan_33215, C.cajan_45497, C.cajan_19289, C.cajan_12631, C.cajan_07309, C.cajan_12851, C.cajan_12979, C.cajan_43176, C.cajan_04939, C.cajan_19451, C.cajan_37518, C.cajan_20917, C.cajan_46854,
C.cajan_15421, C.cajan_30274, C.cajan_28348, C.cajan_07478, C.cajan_29862, C.cajan_42939, C.cajan_18354, C.cajan_46858, C.cajan_35428, C.cajan_28202, C.cajan_05037, C.cajan_10620, C.cajan_07994, C.cajan_05336, C.cajan_11488, C.cajan_30446, C.cajan_05189, C.cajan_00752, C.cajan_03763, C.cajan_09488, C.cajan_30105, C.cajan_19521, C.cajan_39891, C.cajan_30809, C.cajan_20642,
C.cajan_21497, C.cajan_02168, C.cajan_29481, C.cajan_27501, C.cajan_00299, C.cajan_44888, C.cajan_26999, C.cajan_09022, C.cajan_31793, C.cajan_08589, C.cajan_35367, C.cajan_24265, C.cajan_04896, C.cajan_16163, C.cajan_01730, C.cajan_29395, C.cajan_42814, C.cajan_10163, C.cajan_28868, C.cajan_15943, C.cajan_35610, C.cajan_34950, C.cajan_16927, C.cajan_07730, C.cajan_37769,
C.cajan_00066, C.cajan_32567, C.cajan_08303, C.cajan_24529, C.cajan_23716, C.cajan_26621, C.cajan_44713, C.cajan_32309, C.cajan_22501, C.cajan_28155, C.cajan_40474, C.cajan_00805, C.cajan_19790, C.cajan_01326, C.cajan_36788, C.cajan_20620, C.cajan_13119, C.cajan_38615, C.cajan_45533, C.cajan_26714, C.cajan_03652, C.cajan_16904, C.cajan_42007, C.cajan_36707, C.cajan_31801,
C.cajan_10252, C.cajan_46202, C.cajan_22774, C.cajan_14094, C.cajan_24882, C.cajan_11707, C.cajan_24456, C.cajan_11560, C.cajan_26828, C.cajan_03535, C.cajan_09392, C.cajan_13578, C.cajan_22277, C.cajan_21488, C.cajan_34094, C.cajan_17842, C.cajan_23010, C.cajan_36843, C.cajan_20404, C.cajan_00997, C.cajan_36722, C.cajan_10068, C.cajan_31607, C.cajan_04860, C.cajan_47316,
C.cajan_10460, C.cajan_10849, C.cajan_21170, C.cajan_04894, C.cajan_07259, C.cajan_29028, C.cajan_33928, C.cajan_17407, C.cajan_30035, C.cajan_24754, C.cajan_21253, C.cajan_46927, C.cajan_02494, C.cajan_45697, C.cajan_19812, C.cajan_18730, C.cajan_33128, C.cajan_21795, C.cajan_44502, C.cajan_37540, C.cajan_33607, C.cajan_29798, C.cajan_27725, C.cajan_45319, C.cajan_28414

Regulon: C.cajan_05883 targets
